Organism: Solanum tuberosum
Source: MapMan bin assignment (PLAZA 5.0)

Genes assigned to this bin (2):
- PGSC0003DMG400006221
- PGSC0003DMG400028142

MapMan bin: Protein biosynthesis > translation elongation > eEF2 mRNA-translocation factor activity > regulatory eEF2 diphthamide-modification > diphthamide biosynthesis chaperone (DPH3)
Identifier: 17.5.2.2.3
Parent bin: Protein biosynthesis > translation elongation > eEF2 mRNA-translocation factor activity > regulatory eEF2 diphthamide-modification
